FoF1-type ATP synthase in Dehalobacterium formicoaceticum DMC

Genome GCF_002224645.1 (Clostridia); 7 of 12 orthologous groups present.

- AtpD, FoF1-type ATP synthase, beta subunit (COG0055; EC 7.1.2.2): CEQ75_RS04690 (WP_089609297.1, 466 aa)
- AtpG, FoF1-type ATP synthase, gamma subunit (COG0224; EC 7.1.2.2): CEQ75_RS04685 (WP_089609296.1, 283 aa)
- AtpH, FoF1-type ATP synthase, delta subunit (COG0712; EC 7.1.2.2): CEQ75_RS04675 (WP_089609295.1, 188 aa)
- AtpC, FoF1-type ATP synthase, epsilon subunit (COG0355; EC 7.1.2.2): CEQ75_RS04695 (WP_089609298.1, 134 aa)
- AtpB, FoF1-type ATP synthase, membrane subunit a (COG0356; EC 7.1.2.2): CEQ75_RS04660 (WP_089609292.1, 225 aa)
- AtpF, FoF1-type ATP synthase, membrane subunit b or b' (COG0711; EC 7.1.2.2): CEQ75_RS04670 (WP_089609294.1, 161 aa)
- AtpE, FoF1-type ATP synthase, membrane subunit c/Archaeal/vacuolar-type H+-ATPase, subunit K (COG0636; EC 7.1.2.2): CEQ75_RS04665 (WP_089609293.1, 75 aa)
Not found in this genome: AtpA (COG0056), AtpI (COG3312), AtpZ (COG5336), Atp1 (COG5756), AtpR (COG5757)
